A KEGG organism pathway
Organism: Peptostreptococcaceae bacterium oral taxon 929 (Prokaryotes > Bacteria > Clostridia > unclassified Peptostreptococcaceae)
Projected from a reference pathway through KEGG orthologs, so not all of it need apply to this organism.
Only part of this genome's gene assignments is listed here.

Reactions
- di-trans,poly-cis-Undecaprenyl diphosphate => di-trans,poly-cis-Undecaprenyl phosphate. di-trans,poly-cis-Undecaprenyl diphosphate + H2O <=> di-trans,poly-cis-Undecaprenyl phosphate + Orthophosphate (R05627, EC 3.6.1.27). Catalysed by undecaprenyl-diphosphatase: C3V37_00200.
- UDP-N-acetyl-D-glucosamine + di-trans,poly-cis-Undecaprenyl phosphate => N-Acetyl-alpha-D-glucosaminyl-diphospho-ditrans,octacis-undecaprenol. UDP-N-acetyl-D-glucosamine + di-trans,poly-cis-Undecaprenyl phosphate <=> N-Acetyl-alpha-D-glucosaminyl-diphospho-ditrans,octacis-undecaprenol + UMP (R12859, EC 2.7.8.33). Catalysed by UDP-GlcNAc:undecaprenyl-phosphate/decaprenyl-phosphate GlcNAc-1-phosphate transferase: C3V37_03090.
- N-Acetyl-alpha-D-glucosaminyl-diphospho-ditrans,octacis-undecaprenol + UDP-N-acetyl-D-mannosamine => N-Acetyl-beta-D-mannosaminyl-(1->4)-N-acetyl-alpha-D-glucosaminyl-diphospho-ditrans,octacis-undecaprenol. UDP-N-acetyl-D-mannosamine + N-Acetyl-alpha-D-glucosaminyl-diphospho-ditrans,octacis-undecaprenol <=> N-Acetyl-beta-D-mannosaminyl-(1->4)-N-acetyl-alpha-D-glucosaminyl-diphospho-ditrans,octacis-undecaprenol + UDP (R06129, EC 2.4.1.187). Catalysed by N-acetylglucosaminyldiphosphoundecaprenol N-acetyl-beta-D-mannosaminyltransferase: C3V37_00700.
- UDP-D-glucose + 1,2-Diacyl-sn-glycerol => beta-Glc-DAG. UDP-D-glucose + 1,2-Diacyl-sn-glycerol <=> UDP + beta-Glc-DAG (R12898, EC 2.4.1.315). Catalysed by processive 1,2-diacylglycerol beta-glucosyltransferase: C3V37_06720.
- UDP-D-glucose + beta-Glc-DAG => Glc2-DAG. UDP-D-glucose + beta-Glc-DAG <=> UDP + Glc2-DAG (R12899, EC 2.4.1.315). Catalysed by processive 1,2-diacylglycerol beta-glucosyltransferase: C3V37_06720.

Name of this pathway: Teichoic acid biosynthesis - Peptostreptococcaceae bacterium oral taxon 929
KEGG pathway pbq00552
Class: Metabolism > Glycan biosynthesis and metabolism

Teichoic acids (TAs) are a class of cell surface glycopolymers found in the cell wall of Gram-positive bacteria. They are anionic polymers consisting of glycerol phosphate (GroP) or ribitol phosphate (RboP) repeat units linked by phosphodiester bonds. There are two types of teichoic acids: wall teichoic acid (WTA), which is attached to peptidoglycan by a disaccharide linkage unit, and lipoteichoic acid (LTA), which is attached to the plasma membrane by the Glc-DAG anchor. The repat units of both WTA and LTA may further be modified by glycosyl residues and/or D-alanine esters, generating structural variations.
